MapMan bin: Cell cycle organisation > mitosis and meiosis > sister chromatid separation > cohesin loading > SCC2-SCC4 adherin complex > adherin (SCC4)
Species: Lonicera japonica
Database: MapMan bin assignment (PLAZA 5.0)
Identifier: 13.3.4.2.1.2
Parent bin: Cell cycle organisation > mitosis and meiosis > sister chromatid separation > cohesin loading > SCC2-SCC4 adherin complex

Genes assigned to this bin (1):
- Lj2C1106G3
